L-alanine degradation via transaminase pathway in Dromas ardeola

Class: Amino-acid degradation. Proteins placed by automatic annotation (unreviewed entries).

Sub-pathway: pyruvate from L-alanine
Step 1 of 1: alanine transaminase (EC 2.6.1.2). Genes: Gpt2 (DROARD_R12282, A0A7K5XNS6)
  L-alanine + 2-oxoglutarate = pyruvate + L-glutamate [RHEA:19453]
